Organism: Chlamydomonas reinhardtii
Source: MapMan bin assignment (PLAZA 5.0)

Genes assigned to this bin (1):
- CHLRE_03g199000v5 (uncharacterized protein)

MapMan bin: Protein modification > phosphorylation > AGC protein kinase superfamily > protein kinase (AGC-VIII)
Identifier: 18.4.6.5
Parent bin: Protein modification > phosphorylation > AGC protein kinase superfamily
